Novobiocin biosynthesis - Exiguobacterium sp. U13-1
KEGG pathway exu00401
Organism: Exiguobacterium sp. U13-1 (Prokaryotes > Bacteria > Bacilli > Exiguobacterium)
Genes are placed on KEGG's reference pathway by orthology. The organism may not use every step.
Class: Metabolism > Biosynthesis of other secondary metabolites

[Reactions]
- L-Tyrosine <=> 3-(4-Hydroxyphenyl)pyruvate. L-Tyrosine + 2-Oxoglutarate <=> 3-(4-Hydroxyphenyl)pyruvate + L-Glutamate (R00734, EC 2.6.1.1, 2.6.1.9). Catalysed by aspartate aminotransferase: ESP131_12200; histidinol-phosphate aminotransferase: ESP131_15130.
